MapMan bin: Protein biosynthesis > ribosome biogenesis > large ribosomal subunit (LSU) > LSU proteome > component RPL29
Species: Malus domestica
Database: MapMan bin assignment (PLAZA 5.0)
Identifier: 17.1.2.1.30
Parent bin: Protein biosynthesis > ribosome biogenesis > large ribosomal subunit (LSU) > LSU proteome

Genes assigned to this bin (1):
- MD16G1157600
